A KEGG organism pathway
Organism: Oligella ureolytica (Prokaryotes > Bacteria > Betaproteobacteria > Oligella)
The steps and any description are KEGG's general ones. This genome's genes are matched to them by orthology.

## Reactions
  Acetyl phosphate <=> Acetate. ATP + Acetate <=> ADP + Acetyl phosphate (R00315, EC 2.7.2.1). Catalysed by acetate kinase: I6G29_07515.
  2-Oxoglutarate + Taurine => L-Glutamate + Sulfoacetaldehyde. Taurine + 2-Oxoglutarate <=> Sulfoacetaldehyde + L-Glutamate (R01684, EC 2.6.1.55). Catalysed by taurine---2-oxoglutarate transaminase: I6G29_08645.
  Taurine => 5-L-Glutamyl-taurine. (5-L-Glutamyl)-peptide + Taurine <=> Peptide + 5-L-Glutamyl-taurine (R01687, EC 2.3.2.2). Catalysed by gamma-glutamyltranspeptidase / glutathione hydrolase: ggt (I6G29_07290).

The pathway described above: Taurine and hypotaurine metabolism - Oligella ureolytica
KEGG pathway oue00430
Class: Metabolism > Metabolism of other amino acids
